# Sphingolipid metabolism - Rhodopirellula baltica
KEGG pathway rba00600
Organism: Rhodopirellula baltica (Prokaryotes > Bacteria > Planctomycetota > Rhodopirellula)
Derived from the reference map by orthology, which does not show that the pathway is active here.
Class: Metabolism > Lipid metabolism

Reactions
  Sulfatide => Galactosylceramide. Sulfatide + H2O <=> Galactosylceramide + Sulfate (R04856, EC 3.1.6.8). Catalysed by arylsulfatase A: arsA (RB10116), arsA (RB9192), RB4815, RB6873, RB6956, RB12325, RB12432, RB409, RB352, RB5305, RB5146, arsA (RB7875), RB13147.
  Lactosylceramide sulfate => Lactosylceramide. Lactosylceramide sulfate + H2O <=> Lactosylceramide + Sulfate (R12961, EC 3.1.6.8). Catalysed by arylsulfatase A: arsA, RB4815, RB6873, RB6956, RB12325, RB12432, RB409, RB352, RB5305, RB5146, RB13147.
  Gangliotriaosylceramide-II3 sulfate => Lactosylceramide sulfate. Gangliotriaosylceramide-II3 sulfate + H2O <=> Lactosylceramide sulfate + N-Acetyl-D-galactosamine (R12963, EC 3.2.1.52). Catalysed by hexosaminidase: RB4561.
  GM4 => Galactosylceramide. Galactosylceramide + N-Acetylneuraminate <=> GM4 + H2O (R04018, EC 3.2.1.18). Catalysed by sialidase-1: RB3353, nanH (RB8895).
  Globoside => alpha-D-Galactosyl-(1->4)-beta-D-galactosyl-(1->4)-beta-D-glucosyl-(1<->1)-ceramide. alpha-D-Galactosyl-(1->4)-beta-D-galactosyl-(1->4)-beta-D-glucosyl-(1<->1)-ceramide + N-Acetyl-D-galactosamine <=> Globoside + H2O (R04184, EC 3.2.1.52). Catalysed by hexosaminidase: RB4561.
  N-Acetyl-D-galactosaminyl-(N-acetylneuraminyl)-D-galactosyl-D-glucosylceramide => GM3. N-Acetyl-D-galactosaminyl-(N-acetylneuraminyl)-D-galactosyl-D-glucosylceramide + H2O <=> GM3 + N-Acetyl-D-galactosamine (R04586, EC 3.2.1.52). Catalysed by hexosaminidase: RB4561.
  GM3 => Lactosylceramide. Lactosylceramide + N-Acetylneuraminate <=> GM3 + H2O (R03491, EC 3.2.1.18). Catalysed by sialidase-1: RB3353, nanH.
  GA2 => Lactosylceramide. GA2 + H2O <=> Lactosylceramide + N-Acetyl-D-galactosamine (R03492, EC 3.2.1.52). Catalysed by hexosaminidase: RB4561.
